Archaeal ribosomal proteins in Halovenus salina JCM 30072

Genome GCF_026410925.1 (Euryarchaeota); 25 of 33 orthologous groups present.

- Rpl7Ae, Ribosomal protein L7Ae (RNA K-turn-binding protein) (COG1358): OSC37_RS01615 (WP_267162859.1, 120 aa)
- RPP1A, Ribosomal protein L12E/L44/L45/RPP1/RPP2 (COG2058): OSC37_RS12295 (WP_267161734.1, 112 aa)
- RPL15A, Ribosomal protein L15E (COG1632): OSC37_RS09870 (WP_267161307.1, 195 aa)
- RPL18A, Ribosomal protein L18E (COG1727): OSC37_RS04335 (WP_267163382.1, 116 aa)
- RPL19A, Ribosomal protein L19E (COG2147): OSC37_RS00145 (WP_267162577.1, 149 aa)
- RPL20A, Ribosomal protein L20A (L18A) (COG2157): OSC37_RS03580 (WP_267163235.1, 57 aa)
- RPL21A, Ribosomal protein L21E (COG2139): OSC37_RS02630 (WP_267163053.1, 97 aa)
- RPL24A, Ribosomal protein L24E (COG2075): OSC37_RS01625 (WP_267162861.1, 106 aa)
- RPL31A, Ribosomal protein L31E (COG2097): OSC37_RS06175 (WP_267163723.1, 92 aa)
- Rpl32e, Ribosomal protein L32E (COG1717): OSC37_RS00140 (WP_267162590.1, 329 aa)
- RPL43A, Ribosomal protein L37AE/L43A (COG1997): OSC37_RS15225 (WP_267162286.1, 88 aa)
- RPL37A, Ribosomal protein L37E (COG2126): OSC37_RS13670 (WP_267161990.1, 56 aa)
- RPL39, Ribosomal protein L39E (COG2167): OSC37_RS06170 (WP_267163722.1, 50 aa)
- RPL40A, Ribosomal protein L40E (COG1552): OSC37_RS10085 (WP_267161347.1, 49 aa)
- RPL42A, Ribosomal protein L44E (COG1631): OSC37_RS05275 (WP_267163550.1, 93 aa)
- RPS3A, Ribosomal protein S3AE (COG1890): OSC37_RS15350 (WP_267162311.1, 207 aa)
- RPS4A, Ribosomal protein S4E (COG1471): OSC37_RS00115 (WP_267162572.1, 239 aa)
- RPS6A, Ribosomal protein S6E (S10) (COG2125): OSC37_RS06440 (WP_267163775.1, 127 aa)
- RPS8A, Ribosomal protein S8E (COG2007): OSC37_RS16590 (WP_267162542.1, 123 aa)
- RPS17A, Ribosomal protein S17E (COG1383): OSC37_RS15335 (WP_267162308.1, 63 aa)
- RPS19A, Ribosomal protein S19E (S16A) (COG2238): OSC37_RS06195 (WP_267163727.1, 153 aa)
- RPS24A, Ribosomal protein S24E (COG2004): OSC37_RS00895 (WP_267162720.1, 103 aa)
- RPS27ae, Ribosomal protein S27AE (COG1998): OSC37_RS00890 (WP_267162719.1, 44 aa)
- RPS27A, Ribosomal protein S27E (COG2051): OSC37_RS05270 (WP_267163549.1, 57 aa)
- RPS28A, Ribosomal protein S28E/S33 (COG2053): OSC37_RS01620 (WP_267162860.1, 75 aa)
Not found in this genome: RPL13 (COG4352), RPL14A (COG2163), RPL30E (COG1911), RPL34A (COG2174), Rpl35A (COG2451), RPS25 (COG4901), RPS26B (COG4830), RPS30 (COG4919)
